7-cyano-7-deazaguanine biosynthesis in Candidatus Regiella insecticola 5.15

Class: Purine metabolism. Proteins placed by automatic annotation (unreviewed entries).

Member: 6-carboxytetrahydropterin synthase (EC 4.1.2.50). Genes: Rin_00006860 (G2GY35)
  7,8-dihydroneopterin 3'-triphosphate + H2O = 6-carboxy-5,6,7,8-tetrahydropterin + triphosphate + acetaldehyde + 2 H(+) [RHEA:27966]
